# Exopolysaccharide biosynthesis - Streptomyces rectiverticillatus
KEGG pathway srk00543
Organism: Streptomyces rectiverticillatus (Prokaryotes > Bacteria > Actinomycetota > Streptomyces)
The steps and any description are KEGG's general ones. This genome's genes are matched to them by orthology.
Class: Metabolism > Glycan biosynthesis and metabolism

[Genes]
  FGW37_22560: undecaprenyl/decaprenyl-phosphate alpha-N-acetylglucosaminyl 1-phosphate transferase [K02851; EC 2.7.8.33, 2.7.8.35]
  FGW37_17565: serine acetyltransferase [K00640; EC 2.3.1.30]
